Organism: Sphingomonas hengshuiensis. Proteins placed by automatic annotation (unreviewed entries).

Sub-pathway: L-histidine from 5-phospho-alpha-D-ribose 1-diphosphate
Step 1 of 9: ATP phosphoribosyltransferase (EC 2.4.2.17). Genes: hisG (TS85_23535, A0A7U5BF44)
  1-(5-phospho-beta-D-ribosyl)-ATP + diphosphate = 5-phospho-alpha-D-ribose 1-diphosphate + ATP [RHEA:18473]
Step 2 of 9: phosphoribosyl-ATP diphosphatase (EC 3.6.1.31). Genes: hisE (TS85_00485, A0A7U5BE80)
  1-(5-phospho-beta-D-ribosyl)-ATP + H2O = 1-(5-phospho-beta-D-ribosyl)-5'-AMP + diphosphate + H(+) [RHEA:22828]
Step 3 of 9: phosphoribosyl-AMP cyclohydrolase (EC 3.5.4.19); phosphoribosyl-ATP diphosphatase (EC 3.6.1.31). Genes: hisI (TS85_06790, A0A7U4LEY1)
  1-(5-phospho-beta-D-ribosyl)-5'-AMP + H2O = 1-(5-phospho-beta-D-ribosyl)-5-[(5-phospho-beta-D-ribosylamino)methylideneamino]imidazole-4-carboxamide [RHEA:20049]
  1-(5-phospho-beta-D-ribosyl)-ATP + H2O = 1-(5-phospho-beta-D-ribosyl)-5'-AMP + diphosphate + H(+) [RHEA:22828]
Step 4 of 9: 1-(5-phosphoribosyl)-5-[(5-phosphoribosylamino)methylideneamino]imidazole-4-carboxamide isomerase (EC 5.3.1.16). Genes: hisA (TS85_00500, A0A7U5BEB2)
  1-(5-phospho-beta-D-ribosyl)-5-[(5-phospho-beta-D-ribosylamino)methylideneamino]imidazole-4-carboxamide = 5-[(5-phospho-1-deoxy-D-ribulos-1-ylimino)methylamino]-1-(5-phospho-beta-D-ribosyl)imidazole-4-carboxamide [RHEA:15469]
Step 5 of 9: imidazole glycerol-phosphate synthase (EC 4.3.2.10). Genes: hisF (TS85_00495, A0A7U5CUL3)
  5-[(5-phospho-1-deoxy-D-ribulos-1-ylimino)methylamino]-1-(5-phospho-beta-D-ribosyl)imidazole-4-carboxamide + L-glutamine = D-erythro-1-(imidazol-4-yl)glycerol 3-phosphate + 5-amino-1-(5-phospho-beta-D-ribosyl)imidazole-4-carboxamide + L-glutamate + H(+) [RHEA:24793]
Step 5 of 9: imidazole glycerol-phosphate synthase (EC 4.3.2.10); glutaminase (EC 3.5.1.2). Genes: hisH (TS85_00505, A0A7U5CUK4)
  5-[(5-phospho-1-deoxy-D-ribulos-1-ylimino)methylamino]-1-(5-phospho-beta-D-ribosyl)imidazole-4-carboxamide + L-glutamine = D-erythro-1-(imidazol-4-yl)glycerol 3-phosphate + 5-amino-1-(5-phospho-beta-D-ribosyl)imidazole-4-carboxamide + L-glutamate + H(+) [RHEA:24793]
  L-glutamine + H2O = L-glutamate + NH4(+) [RHEA:15889]
Step 6 of 9: imidazoleglycerol-phosphate dehydratase (EC 4.2.1.19). Genes: hisB (TS85_00515, A0A7U5CUL9)
  D-erythro-1-(imidazol-4-yl)glycerol 3-phosphate = 3-(imidazol-4-yl)-2-oxopropyl phosphate + H2O [RHEA:11040]
Step 7 of 9: histidinol-phosphate transaminase (EC 2.6.1.9). Genes: hisC (TS85_19715, A0A7U4JB35)
  L-histidinol phosphate + 2-oxoglutarate = 3-(imidazol-4-yl)-2-oxopropyl phosphate + L-glutamate [RHEA:23744]
Step 9 of 9: histidinol dehydrogenase (EC 1.1.1.23). Genes: hisD (TS85_23540, A0A7U5BF61)
  L-histidinol + 2 NAD(+) + H2O = L-histidine + 2 NADH + 3 H(+) [RHEA:20641]

Pathway: L-histidine biosynthesis (amino-acid biosynthesis) in Sphingomonas hengshuiensis.
